Organism: Arabidopsis thaliana
Source: MapMan bin assignment (MapMan store resource 532)

Genes assigned to this bin (1):
- POP2 (Pyridoxal phosphate (PLP)-dependent transferases superfamily protein)

MapMan bin: Amino acid metabolism > amino acid degradation > gamma-aminobutyrate (GABA) > gamma-aminobutyric acid pyruvate transaminase
Identifier: 4.6.2.1
Parent bin: Amino acid metabolism > amino acid degradation > gamma-aminobutyrate (GABA)
